Pathway: Histidine metabolism - Streptomyces cavourensis
KEGG pathway scav00340
Organism: Streptomyces cavourensis (Prokaryotes > Bacteria > Actinomycetota > Streptomyces)
Derived from the reference map by orthology, which does not show that the pathway is active here.
Class: Metabolism > Amino acid metabolism

[Histidine biosynthesis, PRPP => histidine (module M00026, complete in this genome)]
Step 1: 5-Phospho-alpha-D-ribose 1-diphosphate <=> 1-(5-Phospho-D-ribosyl)-ATP. 1-(5-Phospho-D-ribosyl)-ATP + Diphosphate <=> ATP + 5-Phospho-alpha-D-ribose 1-diphosphate (R01071, EC 2.4.2.17). Catalysed by ATP phosphoribosyltransferase: CVT27_03805.
Step 2: 1-(5-Phospho-D-ribosyl)-ATP => Phosphoribosyl-AMP. 1-(5-Phospho-D-ribosyl)-ATP + H2O <=> Phosphoribosyl-AMP + Diphosphate (R04035, EC 3.6.1.31). Catalysed by phosphoribosyl-ATP pyrophosphohydrolase: CVT27_03810.
Step 3: Phosphoribosyl-AMP => 5-(5-Phospho-D-ribosylaminoformimino)-1-(5-phosphoribosyl)-imidazole-4-carboxamide. Phosphoribosyl-AMP + H2O <=> 5-(5-Phospho-D-ribosylaminoformimino)-1-(5-phosphoribosyl)-imidazole-4-carboxamide (R04037, EC 3.5.4.19). Catalysed by phosphoribosyl-AMP cyclohydrolase: CVT27_06885.
Step 4: 5-(5-Phospho-D-ribosylaminoformimino)-1-(5-phosphoribosyl)-imidazole-4-carboxamide <=> N-(5'-Phospho-D-1'-ribulosylformimino)-5-amino-1-(5''-phospho-D-ribosyl)-4-imidazolecarboxamide (R04640, EC 5.3.1.16). Catalysed by phosphoribosyl isomerase A: CVT27_06920.
Step 5: N-(5'-Phospho-D-1'-ribulosylformimino)-5-amino-1-(5''-phospho-D-ribosyl)-4-imidazolecarboxamide => D-erythro-1-(Imidazol-4-yl)glycerol 3-phosphate. N-(5'-Phospho-D-1'-ribulosylformimino)-5-amino-1-(5''-phospho-D-ribosyl)-4-imidazolecarboxamide + L-Glutamine <=> D-erythro-1-(Imidazol-4-yl)glycerol 3-phosphate + 1-(5'-Phosphoribosyl)-5-amino-4-imidazolecarboxamide + L-Glutamate (R04558, EC 4.3.2.10). Catalysed by imidazole glycerol-phosphate synthase subunit HisF: CVT27_06910; imidazole glycerol-phosphate synthase subunit HisH: CVT27_06925.
Step 6: D-erythro-1-(Imidazol-4-yl)glycerol 3-phosphate => 3-(Imidazol-4-yl)-2-oxopropyl phosphate. D-erythro-1-(Imidazol-4-yl)glycerol 3-phosphate <=> 3-(Imidazol-4-yl)-2-oxopropyl phosphate + H2O (R03457, EC 4.2.1.19). Catalysed by imidazoleglycerol-phosphate dehydratase: CVT27_06930.
Step 7: 3-(Imidazol-4-yl)-2-oxopropyl phosphate <=> L-Histidinol phosphate. L-Histidinol phosphate + 2-Oxoglutarate <=> 3-(Imidazol-4-yl)-2-oxopropyl phosphate + L-Glutamate (R03243, EC 2.6.1.9). Catalysed by histidinol-phosphate aminotransferase: CVT27_06000, CVT27_06935, hisC (CVT27_16590).
Step 8: L-Histidinol phosphate => L-Histidinol. L-Histidinol phosphate + H2O <=> L-Histidinol + Orthophosphate (R03013, EC 3.1.3.15). Catalysed by histidinol-phosphatase: hisN (CVT27_23185).
Step 9: L-Histidinol => L-Histidinal. L-Histidinol + NAD+ <=> L-Histidinal + NADH + H+ (R03012, EC 1.1.1.23). Catalysed by histidinol dehydrogenase: hisD (CVT27_06940).
Step 10: L-Histidinal => L-Histidine. L-Histidinal + H2O + NAD+ <=> L-Histidine + NADH + H+ (R01163, EC 1.1.1.23). Catalysed by histidinol dehydrogenase: hisD.

[Histidine degradation, histidine => N-formiminoglutamate => glutamate (module M00045, partly present)]
Step 1: L-Histidine => Urocanate. L-Histidine <=> Urocanate + Ammonia (R01168, EC 4.3.1.3). Catalysed by histidine ammonia-lyase: hutH (CVT27_21840).
Step 2: Urocanate => 4-Imidazolone-5-propanoate. 4-Imidazolone-5-propanoate <=> Urocanate + H2O (R02914, EC 4.2.1.49). Catalysed by urocanate hydratase: CVT27_11905.
Step 3: 4-Imidazolone-5-propanoate => N-Formimino-L-glutamate. 4-Imidazolone-5-propanoate + H2O <=> N-Formimino-L-glutamate (R02288, EC 3.5.2.7). Catalysed by imidazolonepropionase: CVT27_11890.
Step 4: N-Formimino-L-glutamate => N-Formyl-L-glutamate. Reaction R02286. No gene is listed for this step.
Step 5: N-Formyl-L-glutamate => L-Glutamate. Reaction R00525. No gene is listed for this step.

[Ergothioneine biosynthesis, bacteria, histidine => ergothioneine (module M01062, partly present)]
Step 1: L-Glutamate + L-Cysteine => gamma-L-Glutamyl-L-cysteine. ATP + L-Glutamate + L-Cysteine <=> ADP + Orthophosphate + gamma-L-Glutamyl-L-cysteine (R00894, EC 6.3.2.2). Catalysed by glutamate---cysteine ligase: egtA (CVT27_31305).
Step 2: New starting compound: L-Histidine => Hercynine. L-Histidine + 3 S-Adenosyl-L-methionine + H+ <=> Hercynine + 3 S-Adenosyl-L-homocysteine (R01169, EC 2.1.1.44). Catalysed by L-histidine Nalpha-methyltransferase: egtD (CVT27_31290).
Step 3: gamma-L-Glutamyl-L-cysteine + Hercynine => gamma-L-Glutamyl-S-(hercyn-2-yl)-L-cysteine S-oxide. Hercynine + gamma-L-Glutamyl-L-cysteine + Oxygen <=> gamma-L-Glutamyl-S-(hercyn-2-yl)-L-cysteine S-oxide + H2O (R11013, EC 1.14.99.50). Catalysed by gamma-glutamyl hercynylcysteine S-oxide synthase: CVT27_31300.
Step 4: gamma-L-Glutamyl-S-(hercyn-2-yl)-L-cysteine S-oxide => S-(Hercyn-2-yl)-L-cysteine S-oxide. gamma-L-Glutamyl-S-(hercyn-2-yl)-L-cysteine S-oxide + H2O <=> S-(Hercyn-2-yl)-L-cysteine S-oxide + L-Glutamate (R11021, EC 3.5.1.118). Catalysed by gamma-glutamyl hercynylcysteine S-oxide hydrolase: egtC (CVT27_31295).
Step 5: S-(Hercyn-2-yl)-L-cysteine S-oxide => Ergothioneine. Reaction R11023. No gene is listed for this step.

[Further reactions]
- Imidazole-4-acetaldehyde => Imidazole-4-acetate. Imidazole-4-acetaldehyde + NAD+ + H2O <=> Imidazole-4-acetate + NADH + H+ (R04065, EC 1.2.1.3). Catalysed by aldehyde dehydrogenase (NAD+): CVT27_03880, CVT27_05155, CVT27_08395, CVT27_09785, CVT27_14080, CVT27_21740.
- N-Methylhistamine => Methylimidazole acetaldehyde. N-Methylhistamine + H2O + Oxygen <=> Methylimidazole acetaldehyde + Ammonia + Hydrogen peroxide (R04674, EC 1.4.3.4). Catalysed by monoamine oxidase: CVT27_09790.

[Modules complete in this genome]
- Histidine biosynthesis, PRPP => histidine (M00026)
